MapMan bin: Chromatin organisation > histone chaperone activities > FACT histone chaperone complex
Species: Lactuca sativa
Database: MapMan bin assignment (PLAZA 5.0)
Identifier: 12.2.2
Parent bin: Chromatin organisation > histone chaperone activities
Child terms with annotated genes: Chromatin organisation > histone chaperone activities > FACT histone chaperone complex > component SPT16 (1); Chromatin organisation > histone chaperone activities > FACT histone chaperone complex > component SSRP (2)

Chromatin organisation > histone chaperone activities > FACT histone chaperone complex > component SPT16 (1):
- Lsat_1_v5_gn_6_13361

Chromatin organisation > histone chaperone activities > FACT histone chaperone complex > component SSRP (2):
- Lsat_1_v5_gn_2_88641
- Lsat_1_v5_gn_4_46121
